Organism: Kitasatospora kifunensis. Proteins placed by automatic annotation (unreviewed entries).

Sub-pathway: glycine from L-threonine
Step 1 of 2: L-threonine 3-dehydrogenase (EC 1.1.1.103). Genes: tdh (FHR34_006020, A0A7W7VXV2)
  L-threonine + NAD(+) = (2S)-2-amino-3-oxobutanoate + NADH + H(+) [RHEA:13161]
Step 2 of 2: glycine C-acetyltransferase (EC 2.3.1.29). Genes: kbl (FHR34_006021, A0A7W7VYG6)
  glycine + acetyl-CoA = (2S)-2-amino-3-oxobutanoate + CoA [RHEA:20736]

Pathway: L-threonine degradation via oxydo-reductase pathway (amino-acid degradation) in Kitasatospora kifunensis.
